Organism: Populus trichocarpa
Source: PlantGSEA

Genes (1):
Potri.013G082100

Gene set: KEGG_NADH_DEHYDROGENASE_(UBIQUINONE)_FE-S_PROTEIN_6
NADH dehydrogenase (ubiquinone) Fe-S protein 6
